Lipoprotein biosynthesis (signal peptide cleavage) in Planktosalinus lacus

Class: Protein modification. Proteins placed by automatic annotation (unreviewed entries).

Other members. Genes: lspA (GCM10011312_02240, A0A8J2V4C4)
